67827.25 (emmamglass/ProbioticsAndWomensHealth): phytyl diphosphate biosynthesis
Organism: Citrobacter werkmanii
3 reactions and 1 gene.
The model file names no subsystems; reactions are grouped by the subsystem or pathway that their identifiers have in BiGG, VMH, KEGG or MetaCyc, so a group may be only a fragment of its pathway.
Gene identifiers with a prefix, such as cij:WG74_05085, appear to be sequence matches in KEGG and can belong to other species.

1. RXN-7658, EC 1.3.1.-
   NADPH + H+ + Geranylgeranyl diphosphate ⇌ Dihydrogeranylgeranyl diphosphate + NADP  (cytosol)
   Genes: cij:WG74_05085

2. RXN-7659, EC 1.3.1.-
   NADPH + H+ + Dihydrogeranylgeranyl diphosphate ⇌ NADP + Tetrahydrogeranylgeranyl diphosphate  (cytosol)
   Genes: cij:WG74_05085

3. RXN-7660, EC 1.3.1.-
   Tetrahydrogeranylgeranyl diphosphate + NADPH + H+ ⇌ Phytyl diphosphate + NADP  (cytosol)
   Genes: cij:WG74_05085